Organism: Cucumis sativus
Source: MapMan bin assignment (MapMan store resource 536)

RRNA maturation (9):
csav3_3g048450 csav3_3g043900 csav3_7g024430 csav3_4g025060 csav3_2g015360 csav3_3g001900 csav3_4g033360 csav3_3g046900 csav3_2g011300

Large ribosomal subunit proteome (38):
csav3_2g008470 csav3_4g029150 csav3_5g024070 csav3_3g031960 yp_247648.1 csav3_3g015690 yp_247636.1 csav3_3g002360 csav3_3g045380 csav3_6g050830 yp_247639.1 csav3_6g006340 yp_247641.1 yp_247663.1 csav3_2g034130 yp_247637.1 yp_247662.1 csav3_7g030740 yp_247642.1 csav3_5g001490 csav3_3g042510 csav3_4g008900 csav3_3g008690 csav3_7g023770 yp_247634.1
csav3_4g032830 yp_247620.1 csav3_3g032940 yp_247622.1 csav3_1g029200 csav3_7g003660 csav3_1g013140 csav3_6g016380 csav3_5g006380 csav3_3g011880 csav3_ung209010 csav3_5g034380 csav3_7g024610

Small ribosomal subunit proteome (29):
yp_247645.1, yp_247597.1, csav3_7g033420, csav3_3g027140, csav3_4g026180, yp_247623.1, yp_247621.1, csav3_3g015350, csav3_5g001930, yp_247635.1, yp_247657.1, csav3_3g044840, yp_247581.1, yp_247633.1, csav3_6g050190, csav3_7g018640, csav3_2g026730, csav3_7g031350, csav3_1g009300, csav3_ung208960, csav3_4g033460, yp_247640.1, csav3_ung207820, yp_247659.1, yp_247624.1,
yp_247588.1, yp_247638.1, csav3_3g020570, yp_247601.1

Proteins (6):
csav3_2g019690, csav3_5g020040, csav3_6g036870, csav3_3g042070, csav3_6g032280, csav3_1g030480

MapMan bin: Protein biosynthesis > organelle machinery > plastidial ribosome biogenesis
Identifier: 17.6.2
Parent bin: Protein biosynthesis > organelle machinery
Child terms with annotated genes: Protein biosynthesis > organelle machinery > plastidial ribosome biogenesis > rRNA maturation (9); Protein biosynthesis > organelle machinery > plastidial ribosome biogenesis > large ribosomal subunit proteome (38); Protein biosynthesis > organelle machinery > plastidial ribosome biogenesis > small ribosomal subunit proteome (29); Protein biosynthesis > organelle machinery > plastidial ribosome biogenesis > plastidial ribosome-associated proteins (6)
